Organism: Desulfosporosinus youngiae DSM 17734. Proteins placed by automatic annotation (unreviewed entries).

Sub-pathway: acetate and pyruvate from L-glutamate
Step 1 of 4: methylaspartate mutase (EC 5.4.99.1). Genes: glmE (DesyoDRAFT_4287, H5XXN6), glmE (DesyoDRAFT_5004, H5Y030), glmS (DesyoDRAFT_5006, H5Y032)
  (2S,3S)-3-methyl-L-aspartate = L-glutamate [RHEA:12857]
Step 2 of 4: methylaspartate ammonia-lyase (EC 4.3.1.2). Genes: DesyoDRAFT_5003 (H5Y029)
  (2S,3S)-3-methyl-L-aspartate = mesaconate + NH4(+) [RHEA:12829]

Pathway: L-glutamate degradation via mesaconate pathway (amino-acid degradation) in Desulfosporosinus youngiae DSM 17734.
